NAD(+) biosynthesis in Haloferax denitrificans ATCC 35960

Class: Cofactor biosynthesis. Proteins placed by automatic annotation (unreviewed entries).

Sub-pathway: NAD(+) from deamido-NAD(+) (ammonia route)
Step 1 of 1: NAD(+) synthase (EC 6.3.1.5). Genes: nadE (C438_01575, M0JJH5)
  deamido-NAD(+) + NH4(+) + ATP = AMP + diphosphate + NAD(+) + H(+) [RHEA:21188]

Sub-pathway: NAD(+) from nicotinamide D-ribonucleotide
Step 1 of 1: nicotinamide-nucleotide adenylyltransferase (EC 2.7.7.1). Genes: C438_18885 (M0IWY5)
  beta-nicotinamide D-ribonucleotide + ATP + H(+) = diphosphate + NAD(+) [RHEA:21360]

Sub-pathway: quinolinate from L-kynurenine
Step 2 of 3: kynureninase (EC 3.7.1.3). Genes: C438_13098 (M0J937)
  L-kynurenine + H2O = anthranilate + L-alanine + H(+) [RHEA:16813]
  3-hydroxy-L-kynurenine + H2O = 3-hydroxyanthranilate + L-alanine + H(+) [RHEA:25143]

Sub-pathway: quinolinate from iminoaspartate
Step 1 of 1: quinolinate synthase (EC 2.5.1.72). Genes: nadA (C438_11798, M0J7Q4)
  iminosuccinate + dihydroxyacetone phosphate = quinolinate + phosphate + 2 H2O + H(+) [RHEA:25888]

Sub-pathway: nicotinate D-ribonucleotide from quinolinate
Step 1 of 1: nicotinate-nucleotide diphosphorylase (carboxylating) (EC 2.4.2.19). Genes: C438_11813 (M0J7A0)
  nicotinate beta-D-ribonucleotide + CO2 + diphosphate = quinolinate + 5-phospho-alpha-D-ribose 1-diphosphate + 2 H(+) [RHEA:12733]
